Peptidoglycan biosynthesis in Ferriphaselus amnicola

Class: Cell wall biogenesis. Proteins placed by automatic annotation (unreviewed entries).

Member: D-alanine--D-alanine ligase (EC 6.3.2.4). Genes: ddl (OYT1_ch0233, A0A2Z6G8L6)
  2 D-alanine + ATP = D-alanyl-D-alanine + ADP + phosphate + H(+) [RHEA:11224]
Member: UDP-N-acetylmuramate dehydrogenase (EC 1.3.1.98). Genes: murB (OYT1_ch0234, A0A2Z6G8N5)
  UDP-N-acetyl-alpha-D-muramate + NADP(+) = UDP-N-acetyl-3-O-(1-carboxyvinyl)-alpha-D-glucosamine + NADPH + H(+) [RHEA:12248]
Member: glutamate racemase (EC 5.1.1.3). Genes: murI (OYT1_ch0023, A0A2Z6G863)
  L-glutamate = D-glutamate [RHEA:12813]
Member: UDP-N-acetylmuramoyl-L-alanine--D-glutamate ligase (EC 6.3.2.9). Genes: murD (OYT1_ch0238, A0A2Z6G8M2)
  UDP-N-acetyl-alpha-D-muramoyl-L-alanine + D-glutamate + ATP = UDP-N-acetyl-alpha-D-muramoyl-L-alanyl-D-glutamate + ADP + phosphate + H(+) [RHEA:16429]
Member: UDP-N-acetylglucosamine 1-carboxyvinyltransferase (EC 2.5.1.7). Genes: murA (OYT1_ch0465, A0A2Z6G9A9)
  phosphoenolpyruvate + UDP-N-acetyl-alpha-D-glucosamine = UDP-N-acetyl-3-O-(1-carboxyvinyl)-alpha-D-glucosamine + phosphate [RHEA:18681]
Member: UDP-N-acetylmuramate--L-alanine ligase (EC 6.3.2.8). Genes: murC (OYT1_ch0235, A0A2Z6G8S1)
  UDP-N-acetyl-alpha-D-muramate + L-alanine + ATP = UDP-N-acetyl-alpha-D-muramoyl-L-alanine + ADP + phosphate + H(+) [RHEA:23372]
Member: UDP-N-acetylmuramoyl-L-alanyl-D-glutamate--2,6-diaminopimelate ligase (EC 6.3.2.13). Genes: murE (OYT1_ch0241, A0A2Z6G8U8)
  UDP-N-acetyl-alpha-D-muramoyl-L-alanyl-D-glutamate + meso-2,6-diaminopimelate + ATP = UDP-N-acetyl-alpha-D-muramoyl-L-alanyl-gamma-D-glutamyl-meso-2,6-diaminopimelate + ADP + phosphate + H(+) [RHEA:23676]
Member: peptidoglycan glycosyltransferase (EC 2.4.99.28). Genes: ftsW (OYT1_ch0237, A0A2Z6G8K6), mtgA (OYT1_ch1539, A0A2Z6GCD1), OYT1_ch2494 (A0A2Z6GF39), mrdB (OYT1_ch2746, A0A2Z6GFS9)
  [GlcNAc-(1->4)-Mur2Ac(oyl-L-Ala-gamma-D-Glu-L-Lys-D-Ala-D-Ala)](n)-di-trans,octa-cis-undecaprenyl diphosphate + beta-D-GlcNAc-(1->4)-Mur2Ac(oyl-L-Ala-gamma-D-Glu-L-Lys-D-Ala-D-Ala)-di-trans,octa-cis-undecaprenyl diphosphate = [GlcNAc-(1->4)-Mur2Ac(oyl-L-Ala-gamma-D-Glu-L-Lys-D-Ala-D-Ala)](n+1)-di-trans,octa-cis-undecaprenyl diphosphate + di-trans,octa-cis-undecaprenyl diphosphate + H(+) [RHEA:23708]
Member: UDP-N-acetylmuramoyl-tripeptide--D-alanyl-D-alanine ligase (EC 6.3.2.10). Genes: murF (OYT1_ch0240, A0A2Z6G8U7)
  D-alanyl-D-alanine + UDP-N-acetyl-alpha-D-muramoyl-L-alanyl-gamma-D-glutamyl-meso-2,6-diaminopimelate + ATP = UDP-N-acetyl-alpha-D-muramoyl-L-alanyl-gamma-D-glutamyl-meso-2,6-diaminopimeloyl-D-alanyl-D-alanine + ADP + phosphate + H(+) [RHEA:28374]
Member: phospho-N-acetylmuramoyl-pentapeptide-transferase (EC 2.7.8.13). Genes: mraY (OYT1_ch0239, A0A2Z6G8U1)
  UDP-N-acetyl-alpha-D-muramoyl-L-alanyl-gamma-D-glutamyl-meso-2,6-diaminopimeloyl-D-alanyl-D-alanine + di-trans,octa-cis-undecaprenyl phosphate = di-trans,octa-cis-undecaprenyl diphospho-N-acetyl-alpha-D-muramoyl-L-alanyl-D-glutamyl-meso-2,6-diaminopimeloyl-D-alanyl-D-alanine + UMP [RHEA:28386]
Member: undecaprenyldiphospho-muramoylpentapeptide beta-N-acetylglucosaminyltransferase (EC 2.4.1.227). Genes: murG (OYT1_ch0236, A0A2Z6G8L8)
  di-trans,octa-cis-undecaprenyl diphospho-N-acetyl-alpha-D-muramoyl-L-alanyl-D-glutamyl-meso-2,6-diaminopimeloyl-D-alanyl-D-alanine + UDP-N-acetyl-alpha-D-glucosamine = di-trans,octa-cis-undecaprenyl diphospho-[N-acetyl-alpha-D-glucosaminyl-(1->4)]-N-acetyl-alpha-D-muramoyl-L-alanyl-D-glutamyl-meso-2,6-diaminopimeloyl-D-alanyl-D-alanine + UDP + H(+) [RHEA:31227]
Other members. Genes: OYT1_ch0007 (A0A2Z6G864), ftsI (OYT1_ch0242, A0A2Z6G8L2), murJ (OYT1_ch1511, A0A2Z6GD22), OYT1_ch1776 (A0A2Z6GDA1), OYT1_ch2424 (A0A2Z6GEX5), mrdA (OYT1_ch2745, A0A2Z6GF80)
